Sucrose metabolism in Erwinia mallotivora

Class: Glycan biosynthesis. Proteins placed by automatic annotation (unreviewed entries).

Other members. Genes: BG55_19780 (A0A014PT08)
